Amino acid metabolism

Organism: Erythranthe guttata
Source: Plant Reactome R-MGU-2744343; GO: amino acid metabolic process (GO:0006520)

Inferred computationally, by protein orthology, from the curated rice pathway; names of forms and residue numbers follow that pathway's proteins.

Part of: Metabolism and regulation
Child pathways:
- Citrulline-nitric oxide cycle
- Methionine salvage pathway
- S-adenosyl-L-methionine cycle
- S-methylmethionine cycle
- Amino acid biosynthesis
- Amino acid catabolism

Genes (sub-pathways included) (214): Migut.A00003.1, Migut.A00337.1, Migut.A00432.1, Migut.A00722.1, Migut.A00723.1, Migut.A01125.1, Migut.A01172.1, Migut.B00021.1, Migut.B00208.1, Migut.B00304.1, Migut.B00498.1, Migut.B00548.1, Migut.B00709.1, Migut.B00789.1, Migut.B00818.1, Migut.B00863.1, Migut.B00881.1, Migut.B01141.1, Migut.B01142.1, Migut.B01245.1, Migut.B01616.1, Migut.B01621.1, Migut.B01795.1, Migut.C00394.1, Migut.C00435.1, Migut.C00533.1, Migut.C01043.1, Migut.C01090.1, Migut.C01380.1, Migut.D00013.1, Migut.D00060.1, Migut.D00332.1, Migut.D00368.1, Migut.D00633.1, Migut.D00673.1, Migut.D00782.1, Migut.D00933.1, Migut.D01092.1, Migut.D01194.1, Migut.D01219.1, Migut.D01268.1, Migut.D01532.1, Migut.D01617.1, Migut.D01906.1, Migut.D01934.1, Migut.D02018.1, Migut.D02050.1, Migut.D02131.1, Migut.D02175.1, Migut.D02471.1, Migut.E00194.1, Migut.E00237.1, Migut.E00338.1, Migut.E00492.1, Migut.E00508.1, Migut.E00931.1, Migut.E01460.1, Migut.E01514.1, Migut.F00029.1, Migut.F00228.1, Migut.F00375.1, Migut.F00481.1, Migut.F00691.1, Migut.F00741.1, Migut.F00802.1, Migut.F01192.1, Migut.F01286.1, Migut.F01413.1, Migut.F01437.1, Migut.F01615.1, Migut.F01772.1, Migut.F01773.1, Migut.F01774.1, Migut.F01831.1, Migut.F01859.1, Migut.G00206.1, Migut.G00315.1, Migut.G00340.1, Migut.G00367.1, Migut.G00571.1, Migut.G00852.1, Migut.G00854.1, Migut.G01068.1, Migut.G01160.1, Migut.H00094.1, Migut.H00312.1, Migut.H00317.1, Migut.H00318.1, Migut.H00553.1, Migut.H00556.1, Migut.H00558.1, Migut.H00667.1, Migut.H00693.1, Migut.H01099.1, Migut.H01123.1, Migut.H01664.1, Migut.H01671.1, Migut.H01771.1, Migut.H01801.1, Migut.H02226.1, Migut.H02244.1, Migut.H02387.1, Migut.H02438.1, Migut.I00033.1, Migut.I00082.1, Migut.I00211.1, Migut.I00341.1, Migut.I00488.1, Migut.I00533.1, Migut.I01056.1, Migut.I01090.1, Migut.J00132.1, Migut.J00147.1, Migut.J00361.1, Migut.J00372.1, Migut.J00443.1, Migut.J00482.1, Migut.J00543.1, Migut.J00544.1, Migut.J00592.1, Migut.J00618.1, Migut.J00765.1, Migut.J00796.1, Migut.J00870.1, Migut.J01144.1, Migut.J01401.1, Migut.J01662.1, Migut.K00123.1, Migut.K00129.1, Migut.K00503.1, Migut.K00507.1, Migut.K00579.1, Migut.K00586.1, Migut.K00690.1, Migut.K00871.1, Migut.K00920.1, Migut.K01067.1, Migut.K01296.1, Migut.K01438.1, Migut.K01483.1, Migut.L00103.1, Migut.L00107.1, Migut.L00148.1, Migut.L00292.1, Migut.L00433.1, Migut.L01128.1, Migut.L01183.1, Migut.L01374.1, Migut.L01492.1, Migut.L01535.1, Migut.L01574.1, Migut.L01624.1, Migut.L01686.1, Migut.L01735.1, Migut.L01866.1, Migut.L01967.1, Migut.M00071.1, Migut.M00096.1, Migut.M00195.1, Migut.M00415.1, Migut.M00539.1, Migut.M00661.1, Migut.M00662.1, Migut.M00760.1, Migut.M00778.1, Migut.M00893.1, Migut.M00899.1, Migut.M00916.1, Migut.M01062.1, Migut.M01184.1, Migut.M01294.1, Migut.M01391.1, Migut.M01431.1, Migut.M01503.1, Migut.M01518.1, Migut.M01667.1, Migut.M01755.1, Migut.M01903.1, Migut.N00082.1, Migut.N00140.1, Migut.N00183.1, Migut.N00344.1, Migut.N00657.1, Migut.N00697.1, Migut.N00774.1, Migut.N00808.1, Migut.N00833.1, Migut.N00847.1, Migut.N00867.1, Migut.N00877.1, Migut.N00934.1, Migut.N00973.1, Migut.N01048.1, Migut.N01080.1, Migut.N01097.1, Migut.N01162.1, Migut.N01253.1, Migut.N01351.1, Migut.N01596.1, Migut.N01698.1, Migut.N01787.1, Migut.N01857.1, Migut.N02236.1, Migut.N02415.1, Migut.N02422.1, Migut.N02568.1, Migut.N02804.1, Migut.N03047.1, Migut.N03058.1, Migut.N03241.1, Migut.N03242.1, Migut.O00115.1, Migut.O00185.1, Migut.O00761.1